Gluconeogenesis in Sphaerochaeta pleomorpha Grapes

Genome GCF_000236685.1 (Spirochaetota); 3 of 6 orthologous groups present.

- PpsA, Phosphoenolpyruvate synthase/pyruvate phosphate dikinase (COG0574; EC 2.7.9.1;EC 2.7.9.2): SPIGRAPES_RS02690 (WP_014269243.1, 902 aa), SPIGRAPES_RS09250 (WP_050805808.1, 978 aa)
  pyruvate + phosphate + ATP = phosphoenolpyruvate + AMP + diphosphate + H(+); pyruvate + ATP + H2O = phosphoenolpyruvate + AMP + phosphate + 2 H(+)
- PckG, Phosphoenolpyruvate carboxykinase, GTP-dependent (COG1274; EC 4.1.1.32): SPIGRAPES_RS11115 (WP_014270848.1, 632 aa), SPIGRAPES_RS11580 (WP_014270938.1, 609 aa)
  oxaloacetate + GTP = phosphoenolpyruvate + GDP + CO2
- SuhB, Archaeal fructose-1,6-bisphosphatase (COG0483; EC 3.1.3.11): SPIGRAPES_RS03115 (WP_014269320.1, 269 aa), SPIGRAPES_RS14600 (WP_014271525.1, 264 aa)
  beta-D-fructose 1,6-bisphosphate + H2O = beta-D-fructose 6-phosphate + phosphate
Not found in this genome: PckA (COG1866), Fbp (COG0158), FbpC (COG3855)
